Transport reactions in Cyprinus carpio (part 18 of 24)
Subsystem of 7962 (GEMsforTrophicLevels), a genome-scale metabolic model of Cyprinus carpio. It holds 3913 reactions and 1297 genes.

reaction | equation | compartment | EC | gene rule | PMID
GLYHISLYSt: Transport of GlyHisLys, Extracellular | H+ [extracellular] + Glycyl-Histidyl-Lysine [extracellular] ⇌ H+ [cytosol] + Glycyl-Histidyl-Lysine [cytosol] | several | - | ENSCCRG00000016646 or ENSCCRG00000029349 or ENSCCRG00000037470 or ENSCCRG00000039269 or ENSCCRG00000041098 or ENSCCRG00000052633 | -
GLYLYSCYSt: Transport of GlyLysCys, Extracellular | H+ [extracellular] + Glycyl-Lysyl-Cysteine [extracellular] ⇌ H+ [cytosol] + Glycyl-Lysyl-Cysteine [cytosol] | several | - | ENSCCRG00000016646 or ENSCCRG00000029349 or ENSCCRG00000037470 or ENSCCRG00000039269 or ENSCCRG00000041098 or ENSCCRG00000052633 | -
GLYLYSPHEt: Transport of GlyLysPhe, Extracellular | H+ [extracellular] + Glycyl-Lysyl-Phenylalanine [extracellular] ⇌ H+ [cytosol] + Glycyl-Lysyl-Phenylalanine [cytosol] | several | - | ENSCCRG00000016646 or ENSCCRG00000029349 or ENSCCRG00000037470 or ENSCCRG00000039269 or ENSCCRG00000041098 or ENSCCRG00000052633 | -
GLYTYRLYSt: Transport of GlytyrLys, Extracellular | H+ [extracellular] + Glycyl-Tyrosyl-Lysine [extracellular] ⇌ H+ [cytosol] + Glycyl-Tyrosyl-Lysine [cytosol] | several | - | ENSCCRG00000016646 or ENSCCRG00000029349 or ENSCCRG00000037470 or ENSCCRG00000039269 or ENSCCRG00000041098 or ENSCCRG00000052633 | -
GLYVALHISt: Transport of GlyValHis, Extracellular | H+ [extracellular] + Glycyl-Valyl-Histidine [extracellular] ⇌ H+ [cytosol] + Glycyl-Valyl-Histidine [cytosol] | several | - | ENSCCRG00000016646 or ENSCCRG00000029349 or ENSCCRG00000037470 or ENSCCRG00000039269 or ENSCCRG00000041098 or ENSCCRG00000052633 | -
HISARGCYSt: Transport of HisArgCys, Extracellular | H+ [extracellular] + Histidyl-Arginyl-Cysteine [extracellular] ⇌ H+ [cytosol] + Histidyl-Arginyl-Cysteine [cytosol] | several | - | ENSCCRG00000016646 or ENSCCRG00000029349 or ENSCCRG00000037470 or ENSCCRG00000039269 or ENSCCRG00000041098 or ENSCCRG00000052633 | -
HISARGSERt: Transport of HisArgSer, Extracellular | H+ [extracellular] + Histidyl-Arginyl-Serine [extracellular] ⇌ H+ [cytosol] + Histidyl-Arginyl-Serine [cytosol] | several | - | ENSCCRG00000016646 or ENSCCRG00000029349 or ENSCCRG00000037470 or ENSCCRG00000039269 or ENSCCRG00000041098 or ENSCCRG00000052633 | -
HISASPt: Transport of HisAsp, Extracellular | H+ [extracellular] + Histidyl-Aspartate [extracellular] ⇌ H+ [cytosol] + Histidyl-Aspartate [cytosol] | several | - | ENSCCRG00000016646 or ENSCCRG00000029349 or ENSCCRG00000037470 or ENSCCRG00000039269 or ENSCCRG00000041098 or ENSCCRG00000052633 | -
HISCYSCYSt: Transport of HisCysCys, Extracellular | H+ [extracellular] + Histidyl-Cystyl-Cysteine [extracellular] ⇌ H+ [cytosol] + Histidyl-Cystyl-Cysteine [cytosol] | several | - | ENSCCRG00000016646 or ENSCCRG00000029349 or ENSCCRG00000037470 or ENSCCRG00000039269 or ENSCCRG00000041098 or ENSCCRG00000052633 | -
HISGLNALAt: Transport of HisGlnAla, Extracellular | H+ [extracellular] + Histidyl-Glutaminyl-Alanine [extracellular] ⇌ H+ [cytosol] + Histidyl-Glutaminyl-Alanine [cytosol] | several | - | ENSCCRG00000016646 or ENSCCRG00000029349 or ENSCCRG00000037470 or ENSCCRG00000039269 or ENSCCRG00000041098 or ENSCCRG00000052633 | -
HISGLUt: Transport of HisGlu, Extracellular | H+ [extracellular] + Histidyl-Glutamate [extracellular] ⇌ H+ [cytosol] + Histidyl-Glutamate [cytosol] | several | - | ENSCCRG00000016646 or ENSCCRG00000029349 or ENSCCRG00000037470 or ENSCCRG00000039269 or ENSCCRG00000041098 or ENSCCRG00000052633 | -
HISGLUGLNt: Transport of HisGluGln, Extracellular | H+ [extracellular] + Histidyl-Glutamyl-Glutamine [extracellular] ⇌ H+ [cytosol] + Histidyl-Glutamyl-Glutamine [cytosol] | several | - | ENSCCRG00000016646 or ENSCCRG00000029349 or ENSCCRG00000037470 or ENSCCRG00000039269 or ENSCCRG00000041098 or ENSCCRG00000052633 | -
HISGLYLYSt: Transport of HisGlyLys, Extracellular | H+ [extracellular] + Histidyl-Lysyl-Lysine [extracellular] ⇌ H+ [cytosol] + Histidyl-Lysyl-Lysine [cytosol] | several | - | ENSCCRG00000016646 or ENSCCRG00000029349 or ENSCCRG00000037470 or ENSCCRG00000039269 or ENSCCRG00000041098 or ENSCCRG00000052633 | -
HISHISLYSt: Transport of HisHisLys, Extracellular | H+ [extracellular] + Histidyl-Histidyl-Lysine [extracellular] ⇌ H+ [cytosol] + Histidyl-Histidyl-Lysine [cytosol] | several | - | ENSCCRG00000016646 or ENSCCRG00000029349 or ENSCCRG00000037470 or ENSCCRG00000039269 or ENSCCRG00000041098 or ENSCCRG00000052633 | -
HISLYSALAt: Transport of HisLysAla, Extracellular | H+ [extracellular] + Histidyl-Lysyl-Alanine [extracellular] ⇌ H+ [cytosol] + Histidyl-Lysyl-Alanine [cytosol] | several | - | ENSCCRG00000016646 or ENSCCRG00000029349 or ENSCCRG00000037470 or ENSCCRG00000039269 or ENSCCRG00000041098 or ENSCCRG00000052633 | -
HISLYSGLUt: Transport of HisLysGlu, Extracellular | H+ [extracellular] + Histidyl-Lysyl-Glutamate [extracellular] ⇌ H+ [cytosol] + Histidyl-Lysyl-Glutamate [cytosol] | several | - | ENSCCRG00000016646 or ENSCCRG00000029349 or ENSCCRG00000037470 or ENSCCRG00000039269 or ENSCCRG00000041098 or ENSCCRG00000052633 | -
HISLYSILEt: Transport of HisLysIle, Extracellular | H+ [extracellular] + Histidyl-Lysyl-Isoleucine [extracellular] ⇌ H+ [cytosol] + Histidyl-Lysyl-Isoleucine [cytosol] | several | - | ENSCCRG00000016646 or ENSCCRG00000029349 or ENSCCRG00000037470 or ENSCCRG00000039269 or ENSCCRG00000041098 or ENSCCRG00000052633 | -
HISLYSTHRt: Transport of HisLysThr, Extracellular | H+ [extracellular] + Histidyl-Lysyl-Threonine [extracellular] ⇌ H+ [cytosol] + Histidyl-Lysyl-Threonine [cytosol] | several | - | ENSCCRG00000016646 or ENSCCRG00000029349 or ENSCCRG00000037470 or ENSCCRG00000039269 or ENSCCRG00000041098 or ENSCCRG00000052633 | -
HISLYSVALt: Transport of HisLysVal, Extracellular | H+ [extracellular] + Histidyl-Lysyl-Valine [extracellular] ⇌ H+ [cytosol] + Histidyl-Lysyl-Valine [cytosol] | several | - | ENSCCRG00000016646 or ENSCCRG00000029349 or ENSCCRG00000037470 or ENSCCRG00000039269 or ENSCCRG00000041098 or ENSCCRG00000052633 | -
HISMETt: Transport of HisMet, Extracellular | H+ [extracellular] + Histidyl-Methionine [extracellular] ⇌ H+ [cytosol] + Histidyl-Methionine [cytosol] | several | - | ENSCCRG00000016646 or ENSCCRG00000029349 or ENSCCRG00000037470 or ENSCCRG00000039269 or ENSCCRG00000041098 or ENSCCRG00000052633 | -
HISMETGLNt: Transport of HisMetGln, Extracellular | H+ [extracellular] + Histidyl-Methionyl-Glutamine [extracellular] ⇌ H+ [cytosol] + Histidyl-Methionyl-Glutamine [cytosol] | several | - | ENSCCRG00000016646 or ENSCCRG00000029349 or ENSCCRG00000037470 or ENSCCRG00000039269 or ENSCCRG00000041098 or ENSCCRG00000052633 | -
HISPHEARGt: Transport of HisPheArg, Extracellular | H+ [extracellular] + Histidyl-Phenylalanyl-Arginine [extracellular] ⇌ H+ [cytosol] + Histidyl-Phenylalanyl-Arginine [cytosol] | several | - | ENSCCRG00000016646 or ENSCCRG00000029349 or ENSCCRG00000037470 or ENSCCRG00000039269 or ENSCCRG00000041098 or ENSCCRG00000052633 | -
HISPROLYSt: Transport of HisProLys, Extracellular | H+ [extracellular] + Histidyl-Prolyl-Lysine [extracellular] ⇌ H+ [cytosol] + Histidyl-Prolyl-Lysine [cytosol] | several | - | ENSCCRG00000016646 or ENSCCRG00000029349 or ENSCCRG00000037470 or ENSCCRG00000039269 or ENSCCRG00000041098 or ENSCCRG00000052633 | -
HISTRPHISt: Transport of HisTrpHis, Extracellular | H+ [extracellular] + Histidyl-Tryptophanyl-Histidine [extracellular] ⇌ H+ [cytosol] + Histidyl-Tryptophanyl-Histidine [cytosol] | several | - | ENSCCRG00000016646 or ENSCCRG00000029349 or ENSCCRG00000037470 or ENSCCRG00000039269 or ENSCCRG00000041098 or ENSCCRG00000052633 | -
ILEARGILEt: Transport of IleArgIle, Extracellular | H+ [extracellular] + Isoleucyl-Arginyl-Isoleucine [extracellular] ⇌ H+ [cytosol] + Isoleucyl-Arginyl-Isoleucine [cytosol] | several | - | ENSCCRG00000016646 or ENSCCRG00000029349 or ENSCCRG00000037470 or ENSCCRG00000039269 or ENSCCRG00000041098 or ENSCCRG00000052633 | -
ILEASNHISt: Transport of IleAsnHis, Extracellular | H+ [extracellular] + Isoleucyl-Asparaginyl-Histidine [extracellular] ⇌ H+ [cytosol] + Isoleucyl-Asparaginyl-Histidine [cytosol] | several | - | ENSCCRG00000016646 or ENSCCRG00000029349 or ENSCCRG00000037470 or ENSCCRG00000039269 or ENSCCRG00000041098 or ENSCCRG00000052633 | -
ILEASPt: Transport of IleAsp, Extracellular | H+ [extracellular] + Isolecyl-Aspartate [extracellular] ⇌ H+ [cytosol] + Isolecyl-Aspartate [cytosol] | several | - | ENSCCRG00000016646 or ENSCCRG00000029349 or ENSCCRG00000037470 or ENSCCRG00000039269 or ENSCCRG00000041098 or ENSCCRG00000052633 | -
ILEGLNGLUt: Transport of IleGlnGlu, Extracellular | H+ [extracellular] + Isolecyl-Glutaminyl-Glutamate [extracellular] ⇌ H+ [cytosol] + Isolecyl-Glutaminyl-Glutamate [cytosol] | several | - | ENSCCRG00000016646 or ENSCCRG00000029349 or ENSCCRG00000037470 or ENSCCRG00000039269 or ENSCCRG00000041098 or ENSCCRG00000052633 | -
ILEGLYARGt: Transport of IleGlyArg, Extracellular | H+ [extracellular] + Isolecyl-Glycyl-Arginine [extracellular] ⇌ H+ [cytosol] + Isolecyl-Glycyl-Arginine [cytosol] | several | - | ENSCCRG00000016646 or ENSCCRG00000029349 or ENSCCRG00000037470 or ENSCCRG00000039269 or ENSCCRG00000041098 or ENSCCRG00000052633 | -
ILEPROLYSt: Transport of IleProLys, Extracellular | H+ [extracellular] + Isolecyl-Prolyl-Lysine [extracellular] ⇌ H+ [cytosol] + Isolecyl-Prolyl-Lysine [cytosol] | several | - | ENSCCRG00000016646 or ENSCCRG00000029349 or ENSCCRG00000037470 or ENSCCRG00000039269 or ENSCCRG00000041098 or ENSCCRG00000052633 | -
ILESERARGt: Transport of IleSerArg, Extracellular | H+ [extracellular] + Isolecyl-Seryl-Arginine [extracellular] ⇌ H+ [cytosol] + Isolecyl-Seryl-Arginine [cytosol] | several | - | ENSCCRG00000016646 or ENSCCRG00000029349 or ENSCCRG00000037470 or ENSCCRG00000039269 or ENSCCRG00000041098 or ENSCCRG00000052633 | -
ILETRPTYRt: Transport of IleTrptyr, Extracellular | H+ [extracellular] + Isolecyl-Tryptophanyl-Tyrosine [extracellular] ⇌ H+ [cytosol] + Isolecyl-Tryptophanyl-Tyrosine [cytosol] | several | - | ENSCCRG00000016646 or ENSCCRG00000029349 or ENSCCRG00000037470 or ENSCCRG00000039269 or ENSCCRG00000041098 or ENSCCRG00000052633 | -
LEUALAARGt: Transport of LeuAlaArg, Extracellular | H+ [extracellular] + Leucyl-Alanyl-Arginine [extracellular] ⇌ H+ [cytosol] + Leucyl-Alanyl-Arginine [cytosol] | several | - | ENSCCRG00000016646 or ENSCCRG00000029349 or ENSCCRG00000037470 or ENSCCRG00000039269 or ENSCCRG00000041098 or ENSCCRG00000052633 | -
LEUASNASPt: Transport of LeuAsnAsp, Extracellular | H+ [extracellular] + Leucyl-Asparaginyl-Aspartate [extracellular] ⇌ H+ [cytosol] + Leucyl-Asparaginyl-Aspartate [cytosol] | several | - | ENSCCRG00000016646 or ENSCCRG00000029349 or ENSCCRG00000037470 or ENSCCRG00000039269 or ENSCCRG00000041098 or ENSCCRG00000052633 | -
LEUASPLYSt: Transport of LeuAspLys, Extracellular | H+ [extracellular] + Leucyl-Aspartyl-Lysine [extracellular] ⇌ H+ [cytosol] + Leucyl-Aspartyl-Lysine [cytosol] | several | - | ENSCCRG00000016646 or ENSCCRG00000029349 or ENSCCRG00000037470 or ENSCCRG00000039269 or ENSCCRG00000041098 or ENSCCRG00000052633 | -
LEULEUTRPt: Transport of LeuLeuTrp, Extracellular | H+ [extracellular] + Leucyl-Leucyl-Tryptophan [extracellular] ⇌ H+ [cytosol] + Leucyl-Leucyl-Tryptophan [cytosol] | several | - | ENSCCRG00000016646 or ENSCCRG00000029349 or ENSCCRG00000037470 or ENSCCRG00000039269 or ENSCCRG00000041098 or ENSCCRG00000052633 | -
LEUPROt: Transport of LeuPro, Extracellular | H+ [extracellular] + Leucyl-Proline [extracellular] ⇌ H+ [cytosol] + Leucyl-Proline [cytosol] | several | - | ENSCCRG00000016646 or ENSCCRG00000029349 or ENSCCRG00000037470 or ENSCCRG00000039269 or ENSCCRG00000041098 or ENSCCRG00000052633 | -
LEUPROARGt: Transport of LeuProArg, Extracellular | H+ [extracellular] + Leucyl-Prolyl-Arginine [extracellular] ⇌ H+ [cytosol] + Leucyl-Prolyl-Arginine [cytosol] | several | - | ENSCCRG00000016646 or ENSCCRG00000029349 or ENSCCRG00000037470 or ENSCCRG00000039269 or ENSCCRG00000041098 or ENSCCRG00000052633 | -
LEUSERTRPt: Transport of LeuSerTrp, Extracellular | H+ [extracellular] + Leucyl-Seryl-Tryptophan [extracellular] ⇌ H+ [cytosol] + Leucyl-Seryl-Tryptophan [cytosol] | several | - | ENSCCRG00000016646 or ENSCCRG00000029349 or ENSCCRG00000037470 or ENSCCRG00000039269 or ENSCCRG00000041098 or ENSCCRG00000052633 | -
LEUTRPt: Transport of LeuTrp, Extracellular | H+ [extracellular] + Leucyl-Tryptophan [extracellular] ⇌ H+ [cytosol] + Leucyl-Tryptophan [cytosol] | several | - | ENSCCRG00000016646 or ENSCCRG00000029349 or ENSCCRG00000037470 or ENSCCRG00000039269 or ENSCCRG00000041098 or ENSCCRG00000052633 | -
LEUTRPARGt: Transport of LeuTrpArg, Extracellular | H+ [extracellular] + Leucyl-Tryptophanyl-Arginine [extracellular] ⇌ H+ [cytosol] + Leucyl-Tryptophanyl-Arginine [cytosol] | several | - | ENSCCRG00000016646 or ENSCCRG00000029349 or ENSCCRG00000037470 or ENSCCRG00000039269 or ENSCCRG00000041098 or ENSCCRG00000052633 | -
LEUTYRTYRt: Transport of Leutyrtyr, Extracellular | H+ [extracellular] + Leucyl-Tyrosyl-Tyrosine [extracellular] ⇌ H+ [cytosol] + Leucyl-Tyrosyl-Tyrosine [cytosol] | several | - | ENSCCRG00000016646 or ENSCCRG00000029349 or ENSCCRG00000037470 or ENSCCRG00000039269 or ENSCCRG00000041098 or ENSCCRG00000052633 | -
LEUVALt: Transport of LeuVal, Extracellular | H+ [extracellular] + Leucyl-Valine [extracellular] ⇌ H+ [cytosol] + Leucyl-Valine [cytosol] | several | - | ENSCCRG00000016646 or ENSCCRG00000029349 or ENSCCRG00000037470 or ENSCCRG00000039269 or ENSCCRG00000041098 or ENSCCRG00000052633 | -
LYSARGLEUt: Transport of LysArgLeu, Extracellular | H+ [extracellular] + Lysyl-Arginyl-Leucine [extracellular] ⇌ H+ [cytosol] + Lysyl-Arginyl-Leucine [cytosol] | several | - | ENSCCRG00000016646 or ENSCCRG00000029349 or ENSCCRG00000037470 or ENSCCRG00000039269 or ENSCCRG00000041098 or ENSCCRG00000052633 | -
LYSCYSHISt: Transport of LysCysHis, Extracellular | H+ [extracellular] + Lysyl-Cysteinyl-Histidine [extracellular] ⇌ H+ [cytosol] + Lysyl-Cysteinyl-Histidine [cytosol] | several | - | ENSCCRG00000016646 or ENSCCRG00000029349 or ENSCCRG00000037470 or ENSCCRG00000039269 or ENSCCRG00000041098 or ENSCCRG00000052633 | -
LYSGLNPHEt: Transport of LysGlnPhe, Extracellular | H+ [extracellular] + Lysyl-Glutaminyl-Phenylalanine [extracellular] ⇌ H+ [cytosol] + Lysyl-Glutaminyl-Phenylalanine [cytosol] | several | - | ENSCCRG00000016646 or ENSCCRG00000029349 or ENSCCRG00000037470 or ENSCCRG00000039269 or ENSCCRG00000041098 or ENSCCRG00000052633 | -
LYSGLUGLUt: Transport of LysGluGlu, Extracellular | H+ [extracellular] + Lysyl-Glutamyl-Glutamate [extracellular] ⇌ H+ [cytosol] + Lysyl-Glutamyl-Glutamate [cytosol] | several | - | ENSCCRG00000016646 or ENSCCRG00000029349 or ENSCCRG00000037470 or ENSCCRG00000039269 or ENSCCRG00000041098 or ENSCCRG00000052633 | -
LYSLYSLYSt: Transport of LysLysLys, Extracellular | H+ [extracellular] + Lysyl-Lysyl-Lysine [extracellular] ⇌ H+ [cytosol] + Lysyl-Lysyl-Lysine [cytosol] | several | - | ENSCCRG00000016646 or ENSCCRG00000029349 or ENSCCRG00000037470 or ENSCCRG00000039269 or ENSCCRG00000041098 or ENSCCRG00000052633 | -
LYSPHEILEt: Transport of LysPheIle, Extracellular | H+ [extracellular] + Lysyl-Phenylalanyl-Isoleucine [extracellular] ⇌ H+ [cytosol] + Lysyl-Phenylalanyl-Isoleucine [cytosol] | several | - | ENSCCRG00000016646 or ENSCCRG00000029349 or ENSCCRG00000037470 or ENSCCRG00000039269 or ENSCCRG00000041098 or ENSCCRG00000052633 | -
LYSTRPARGt: Transport of LysTrpArg, Extracellular | H+ [extracellular] + Lysyl-Tryptophanyl-Arginine [extracellular] ⇌ H+ [cytosol] + Lysyl-Tryptophanyl-Arginine [cytosol] | several | - | ENSCCRG00000016646 or ENSCCRG00000029349 or ENSCCRG00000037470 or ENSCCRG00000039269 or ENSCCRG00000041098 or ENSCCRG00000052633 | -
LYSTYRILEt: Transport of LystyrIle, Extracellular | H+ [extracellular] + Lysyl-Tyrosyl-Isoleucine [extracellular] ⇌ H+ [cytosol] + Lysyl-Tyrosyl-Isoleucine [cytosol] | several | - | ENSCCRG00000016646 or ENSCCRG00000029349 or ENSCCRG00000037470 or ENSCCRG00000039269 or ENSCCRG00000041098 or ENSCCRG00000052633 | -
LYSVALPHEt: Transport of LysValPhe, Extracellular | H+ [extracellular] + Lysyl-Valyl-Phenylalanine [extracellular] ⇌ H+ [cytosol] + Lysyl-Valyl-Phenylalanine [cytosol] | several | - | ENSCCRG00000016646 or ENSCCRG00000029349 or ENSCCRG00000037470 or ENSCCRG00000039269 or ENSCCRG00000041098 or ENSCCRG00000052633 | -
LYSVALTRPt: Transport of LysValTrp, Extracellular | H+ [extracellular] + Lysyl-Valyl-Tryptophan [extracellular] ⇌ H+ [cytosol] + Lysyl-Valyl-Tryptophan [cytosol] | several | - | ENSCCRG00000016646 or ENSCCRG00000029349 or ENSCCRG00000037470 or ENSCCRG00000039269 or ENSCCRG00000041098 or ENSCCRG00000052633 | -
METARGLEUt: Transport of MetArgLeu, Extracellular | H+ [extracellular] + Methionyl-Arginyl-Leucine [extracellular] ⇌ H+ [cytosol] + Methionyl-Arginyl-Leucine [cytosol] | several | - | ENSCCRG00000016646 or ENSCCRG00000029349 or ENSCCRG00000037470 or ENSCCRG00000039269 or ENSCCRG00000041098 or ENSCCRG00000052633 | -
METASNTYRt: Transport of MetAsntyr, Extracellular | H+ [extracellular] + Methionyl-Asparaginyl-Tyrosine [extracellular] ⇌ H+ [cytosol] + Methionyl-Asparaginyl-Tyrosine [cytosol] | several | - | ENSCCRG00000016646 or ENSCCRG00000029349 or ENSCCRG00000037470 or ENSCCRG00000039269 or ENSCCRG00000041098 or ENSCCRG00000052633 | -
METGLNTYRt: Transport of MetGlntyr, Extracellular | H+ [extracellular] + Methionyl-Glutaminyl-Tyrosine [extracellular] ⇌ H+ [cytosol] + Methionyl-Glutaminyl-Tyrosine [cytosol] | several | - | ENSCCRG00000016646 or ENSCCRG00000029349 or ENSCCRG00000037470 or ENSCCRG00000039269 or ENSCCRG00000041098 or ENSCCRG00000052633 | -
METGLYARGt: Transport of MetGlyArg, Extracellular | H+ [extracellular] + Methionyl-Glycyl-Arginine [extracellular] ⇌ H+ [cytosol] + Methionyl-Glycyl-Arginine [cytosol] | several | - | ENSCCRG00000016646 or ENSCCRG00000029349 or ENSCCRG00000037470 or ENSCCRG00000039269 or ENSCCRG00000041098 or ENSCCRG00000052633 | -
METHISLYSt: Transport of MetHisLys, Extracellular | H+ [extracellular] + Methionyl-Histidyl-Lysine [extracellular] ⇌ H+ [cytosol] + Methionyl-Histidyl-Lysine [cytosol] | several | - | ENSCCRG00000016646 or ENSCCRG00000029349 or ENSCCRG00000037470 or ENSCCRG00000039269 or ENSCCRG00000041098 or ENSCCRG00000052633 | -
METMETILEt: Transport of MetMetIle, Extracellular | H+ [extracellular] + Methionyl-Methionyl-Isoleucine [extracellular] ⇌ H+ [cytosol] + Methionyl-Methionyl-Isoleucine [cytosol] | several | - | ENSCCRG00000016646 or ENSCCRG00000029349 or ENSCCRG00000037470 or ENSCCRG00000039269 or ENSCCRG00000041098 or ENSCCRG00000052633 | -
METPHEARGt: Transport of MetPheArg, Extracellular | H+ [extracellular] + Methionyl-Phenylalanyl-Arginine [extracellular] ⇌ H+ [cytosol] + Methionyl-Phenylalanyl-Arginine [cytosol] | several | - | ENSCCRG00000016646 or ENSCCRG00000029349 or ENSCCRG00000037470 or ENSCCRG00000039269 or ENSCCRG00000041098 or ENSCCRG00000052633 | -
METTRPPHEt: Transport of MetTrpPhe, Extracellular | H+ [extracellular] + Methionyl-Tryptophanyl-Phenylalanine [extracellular] ⇌ H+ [cytosol] + Methionyl-Tryptophanyl-Phenylalanine [cytosol] | several | - | ENSCCRG00000016646 or ENSCCRG00000029349 or ENSCCRG00000037470 or ENSCCRG00000039269 or ENSCCRG00000041098 or ENSCCRG00000052633 | -
PHEASNMETt: Transport of PheAsnMet, Extracellular | H+ [extracellular] + Phenylalanyl-Asparaginyl-Methionine [extracellular] ⇌ H+ [cytosol] + Phenylalanyl-Asparaginyl-Methionine [cytosol] | several | - | ENSCCRG00000016646 or ENSCCRG00000029349 or ENSCCRG00000037470 or ENSCCRG00000039269 or ENSCCRG00000041098 or ENSCCRG00000052633 | -
PHEASPt: Transport of PheAsp, Extracellular | H+ [extracellular] + Phenylalanyl-Aspartate [extracellular] ⇌ H+ [cytosol] + Phenylalanyl-Aspartate [cytosol] | several | - | ENSCCRG00000016646 or ENSCCRG00000029349 or ENSCCRG00000037470 or ENSCCRG00000039269 or ENSCCRG00000041098 or ENSCCRG00000052633 | -
PHEGLNPHEt: Transport of PheGlnPhe, Extracellular | H+ [extracellular] + Phenylalanyl-Glutaminyl-Phenylalanine [extracellular] ⇌ H+ [cytosol] + Phenylalanyl-Glutaminyl-Phenylalanine [cytosol] | several | - | ENSCCRG00000016646 or ENSCCRG00000029349 or ENSCCRG00000037470 or ENSCCRG00000039269 or ENSCCRG00000041098 or ENSCCRG00000052633 | -
PHELEUt: Transport of PheLeu, Extracellular | H+ [extracellular] + Phenylalanyl-Leucine [extracellular] ⇌ H+ [cytosol] + Phenylalanyl-Leucine [cytosol] | several | - | ENSCCRG00000016646 or ENSCCRG00000029349 or ENSCCRG00000037470 or ENSCCRG00000039269 or ENSCCRG00000041098 or ENSCCRG00000052633 | -
PHELEUASPt: Transport of PheLeuAsp, Extracellular | H+ [extracellular] + Phenylalanyl-Leucyl-Aspartate [extracellular] ⇌ H+ [cytosol] + Phenylalanyl-Leucyl-Aspartate [cytosol] | several | - | ENSCCRG00000016646 or ENSCCRG00000029349 or ENSCCRG00000037470 or ENSCCRG00000039269 or ENSCCRG00000041098 or ENSCCRG00000052633 | -
PHELEUHISt: Transport of PheLeuHis, Extracellular | H+ [extracellular] + Phenylalanyl-Leucyl-Histidine [extracellular] ⇌ H+ [cytosol] + Phenylalanyl-Leucyl-Histidine [cytosol] | several | - | ENSCCRG00000016646 or ENSCCRG00000029349 or ENSCCRG00000037470 or ENSCCRG00000039269 or ENSCCRG00000041098 or ENSCCRG00000052633 | -
PHELYSALAt: Transport of PheLysAla, Extracellular | H+ [extracellular] + Phenylalanyl-Lysyl-Alanine [extracellular] ⇌ H+ [cytosol] + Phenylalanyl-Lysyl-Alanine [cytosol] | several | - | ENSCCRG00000016646 or ENSCCRG00000029349 or ENSCCRG00000037470 or ENSCCRG00000039269 or ENSCCRG00000041098 or ENSCCRG00000052633 | -
PHELYSPROt: Transport of PheLysPro, Extracellular | H+ [extracellular] + Phenylalanyl-Lysyl-Proline [extracellular] ⇌ H+ [cytosol] + Phenylalanyl-Lysyl-Proline [cytosol] | several | - | ENSCCRG00000016646 or ENSCCRG00000029349 or ENSCCRG00000037470 or ENSCCRG00000039269 or ENSCCRG00000041098 or ENSCCRG00000052633 | -
PHEPHEt: Transport of PhePhe, Extracellular | H+ [extracellular] + Phenylalanyl-Phenylalanine [extracellular] ⇌ H+ [cytosol] + Phenylalanyl-Phenylalanine [cytosol] | several | - | ENSCCRG00000016646 or ENSCCRG00000029349 or ENSCCRG00000037470 or ENSCCRG00000039269 or ENSCCRG00000041098 or ENSCCRG00000052633 | -
PHEPHEASNt: Transport of PhePheAsn, Extracellular | H+ [extracellular] + Phenylalanyl-Phenylalaninyl-Asparagine [extracellular] ⇌ H+ [cytosol] + Phenylalanyl-Phenylalaninyl-Asparagine [cytosol] | several | - | ENSCCRG00000016646 or ENSCCRG00000029349 or ENSCCRG00000037470 or ENSCCRG00000039269 or ENSCCRG00000041098 or ENSCCRG00000052633 | -
PHEPHETHRt: Transport of PhePheThr, Extracellular | H+ [extracellular] + Phenylalanyl-Phenylalaninyl-Threonine [extracellular] ⇌ H+ [cytosol] + Phenylalanyl-Phenylalaninyl-Threonine [cytosol] | several | - | ENSCCRG00000016646 or ENSCCRG00000029349 or ENSCCRG00000037470 or ENSCCRG00000039269 or ENSCCRG00000041098 or ENSCCRG00000052633 | -
PHEPROARGt: Transport of PheProArg, Extracellular | H+ [extracellular] + Phenylalanyl-Prolyl-Arginine [extracellular] ⇌ H+ [cytosol] + Phenylalanyl-Prolyl-Arginine [cytosol] | several | - | ENSCCRG00000016646 or ENSCCRG00000029349 or ENSCCRG00000037470 or ENSCCRG00000039269 or ENSCCRG00000041098 or ENSCCRG00000052633 | -
PHESERTRPt: Transport of PheSerTrp, Extracellular | H+ [extracellular] + Phenylalanyl-Seryl-Tryptophan [extracellular] ⇌ H+ [cytosol] + Phenylalanyl-Seryl-Tryptophan [cytosol] | several | - | ENSCCRG00000016646 or ENSCCRG00000029349 or ENSCCRG00000037470 or ENSCCRG00000039269 or ENSCCRG00000041098 or ENSCCRG00000052633 | -
PHETHRLYSt: Transport of PheThrLys, Extracellular | H+ [extracellular] + Phenylalanyl-Threonyl-Lysine [extracellular] ⇌ H+ [cytosol] + Phenylalanyl-Threonyl-Lysine [cytosol] | several | - | ENSCCRG00000016646 or ENSCCRG00000029349 or ENSCCRG00000037470 or ENSCCRG00000039269 or ENSCCRG00000041098 or ENSCCRG00000052633 | -
PHETRPLEUt: Transport of PheTrpLeu, Extracellular | H+ [extracellular] + Phenylalanyl-Tryptophanyl-Leucine [extracellular] ⇌ H+ [cytosol] + Phenylalanyl-Tryptophanyl-Leucine [cytosol] | several | - | ENSCCRG00000016646 or ENSCCRG00000029349 or ENSCCRG00000037470 or ENSCCRG00000039269 or ENSCCRG00000041098 or ENSCCRG00000052633 | -
PHETYRt: Transport of Phetyr, Extracellular | H+ [extracellular] + Phenylalanyl-Tyrosine [extracellular] ⇌ H+ [cytosol] + Phenylalanyl-Tyrosine [cytosol] | several | - | ENSCCRG00000016646 or ENSCCRG00000029349 or ENSCCRG00000037470 or ENSCCRG00000039269 or ENSCCRG00000041098 or ENSCCRG00000052633 | -
PHETYRGLNt: Transport of PhetyrGln, Extracellular | H+ [extracellular] + Phenylalanyl-Tyrosinyl-Glutamine [extracellular] ⇌ H+ [cytosol] + Phenylalanyl-Tyrosinyl-Glutamine [cytosol] | several | - | ENSCCRG00000016646 or ENSCCRG00000029349 or ENSCCRG00000037470 or ENSCCRG00000039269 or ENSCCRG00000041098 or ENSCCRG00000052633 | -
PHETYRLYSt: Transport of PhetyrLys, Extracellular | H+ [extracellular] + Phenylalanyl-Tyrosinyl-Lysine [extracellular] ⇌ H+ [cytosol] + Phenylalanyl-Tyrosinyl-Lysine [cytosol] | several | - | ENSCCRG00000016646 or ENSCCRG00000029349 or ENSCCRG00000037470 or ENSCCRG00000039269 or ENSCCRG00000041098 or ENSCCRG00000052633 | -
PROARGASPt: Transport of ProArgAsp, Extracellular | H+ [extracellular] + Prolyl-Arginyl-Aspartate [extracellular] ⇌ H+ [cytosol] + Prolyl-Arginyl-Aspartate [cytosol] | several | - | ENSCCRG00000016646 or ENSCCRG00000029349 or ENSCCRG00000037470 or ENSCCRG00000039269 or ENSCCRG00000041098 or ENSCCRG00000052633 | -
PROARGCYSt: Transport of ProArgCys, Extracellular | H+ [extracellular] + Prolyl-Arginyl-Cysteine [extracellular] ⇌ H+ [cytosol] + Prolyl-Arginyl-Cysteine [cytosol] | several | - | ENSCCRG00000016646 or ENSCCRG00000029349 or ENSCCRG00000037470 or ENSCCRG00000039269 or ENSCCRG00000041098 or ENSCCRG00000052633 | -
PROASNCYSt: Transport of ProAsnCys, Extracellular | H+ [extracellular] + Prolyl-Asparaginyl-Cysteine [extracellular] ⇌ H+ [cytosol] + Prolyl-Asparaginyl-Cysteine [cytosol] | several | - | ENSCCRG00000016646 or ENSCCRG00000029349 or ENSCCRG00000037470 or ENSCCRG00000039269 or ENSCCRG00000041098 or ENSCCRG00000052633 | -
PROCYSt: Transport of ProCys, Extracellular | H+ [extracellular] + Prolyl-Cysteine [extracellular] ⇌ H+ [cytosol] + Prolyl-Cysteine [cytosol] | several | - | ENSCCRG00000016646 or ENSCCRG00000029349 or ENSCCRG00000037470 or ENSCCRG00000039269 or ENSCCRG00000041098 or ENSCCRG00000052633 | -
PROGLNPROt: Transport of ProGlnPro, Extracellular | H+ [extracellular] + Prolyl-Glutaminyl-Proline [extracellular] ⇌ H+ [cytosol] + Prolyl-Glutaminyl-Proline [cytosol] | several | - | ENSCCRG00000016646 or ENSCCRG00000029349 or ENSCCRG00000037470 or ENSCCRG00000039269 or ENSCCRG00000041098 or ENSCCRG00000052633 | -
PROGLULYSt: Transport of ProGluLys, Extracellular | H+ [extracellular] + Prolyl-Glutamatsyl-Lysine [extracellular] ⇌ H+ [cytosol] + Prolyl-Glutamatsyl-Lysine [cytosol] | several | - | ENSCCRG00000016646 or ENSCCRG00000029349 or ENSCCRG00000037470 or ENSCCRG00000039269 or ENSCCRG00000041098 or ENSCCRG00000052633 | -
PROHISt: Transport of ProHis, Extracellular | H+ [extracellular] + Prolyl-Histidine [extracellular] ⇌ H+ [cytosol] + Prolyl-Histidine [cytosol] | several | - | ENSCCRG00000016646 or ENSCCRG00000029349 or ENSCCRG00000037470 or ENSCCRG00000039269 or ENSCCRG00000041098 or ENSCCRG00000052633 | -
PROHISTYRt: Transport of ProHistyr, Extracellular | H+ [extracellular] + Prolyl-Histidyl-Tyrosine [extracellular] ⇌ H+ [cytosol] + Prolyl-Histidyl-Tyrosine [cytosol] | several | - | ENSCCRG00000016646 or ENSCCRG00000029349 or ENSCCRG00000037470 or ENSCCRG00000039269 or ENSCCRG00000041098 or ENSCCRG00000052633 | -
PROLEUARGt: Transport of ProLeuArg, Extracellular | H+ [extracellular] + Prolyl-Leucyl-Arginine [extracellular] ⇌ H+ [cytosol] + Prolyl-Leucyl-Arginine [cytosol] | several | - | ENSCCRG00000016646 or ENSCCRG00000029349 or ENSCCRG00000037470 or ENSCCRG00000039269 or ENSCCRG00000041098 or ENSCCRG00000052633 | -
PROLYSPROt: Transport of ProLysPro, Extracellular | H+ [extracellular] + Prolyl-Lysyl-Proline [extracellular] ⇌ H+ [cytosol] + Prolyl-Lysyl-Proline [cytosol] | several | - | ENSCCRG00000016646 or ENSCCRG00000029349 or ENSCCRG00000037470 or ENSCCRG00000039269 or ENSCCRG00000041098 or ENSCCRG00000052633 | -
PROPHEt: Transport of ProPhe, Extracellular | H+ [extracellular] + Prolyl-Phenylalanine [extracellular] ⇌ H+ [cytosol] + Prolyl-Phenylalanine [cytosol] | several | - | ENSCCRG00000016646 or ENSCCRG00000029349 or ENSCCRG00000037470 or ENSCCRG00000039269 or ENSCCRG00000041098 or ENSCCRG00000052633 | -
PROPROARGt: Transport of ProProArg, Extracellular | H+ [extracellular] + Prolyl-Prolyl-Arginine [extracellular] ⇌ H+ [cytosol] + Prolyl-Prolyl-Arginine [cytosol] | several | - | ENSCCRG00000016646 or ENSCCRG00000029349 or ENSCCRG00000037470 or ENSCCRG00000039269 or ENSCCRG00000041098 or ENSCCRG00000052633 | -
PROPROPROt: Transport of ProProPro, Extracellular | H+ [extracellular] + Prolyl-Prolyl-Proline [extracellular] ⇌ H+ [cytosol] + Prolyl-Prolyl-Proline [cytosol] | several | - | ENSCCRG00000016646 or ENSCCRG00000029349 or ENSCCRG00000037470 or ENSCCRG00000039269 or ENSCCRG00000041098 or ENSCCRG00000052633 | -
PROTRPLYSt: Transport of ProTrpLys, Extracellular | H+ [extracellular] + Prolyl-Tryptophanyl-Lysine [extracellular] ⇌ H+ [cytosol] + Prolyl-Tryptophanyl-Lysine [cytosol] | several | - | ENSCCRG00000016646 or ENSCCRG00000029349 or ENSCCRG00000037470 or ENSCCRG00000039269 or ENSCCRG00000041098 or ENSCCRG00000052633 | -
PROTRPTHRt: Transport of ProTrpThr, Extracellular | H+ [extracellular] + Prolyl-Tryptophanyl-Threonine [extracellular] ⇌ H+ [cytosol] + Prolyl-Tryptophanyl-Threonine [cytosol] | several | - | ENSCCRG00000016646 or ENSCCRG00000029349 or ENSCCRG00000037470 or ENSCCRG00000039269 or ENSCCRG00000041098 or ENSCCRG00000052633 | -
PROVALGLNt: Transport of ProValGln, Extracellular | H+ [extracellular] + Prolyl-Valyl-Glutamine [extracellular] ⇌ H+ [cytosol] + Prolyl-Valyl-Glutamine [cytosol] | several | - | ENSCCRG00000016646 or ENSCCRG00000029349 or ENSCCRG00000037470 or ENSCCRG00000039269 or ENSCCRG00000041098 or ENSCCRG00000052633 | -
SERARGALAt: Transport of SerArgAla, Extracellular | H+ [extracellular] + Seryl-Arginyl-Alanine [extracellular] ⇌ H+ [cytosol] + Seryl-Arginyl-Alanine [cytosol] | several | - | ENSCCRG00000016646 or ENSCCRG00000029349 or ENSCCRG00000037470 or ENSCCRG00000039269 or ENSCCRG00000041098 or ENSCCRG00000052633 | -
SERARGTRPt: Transport of SerArgTrp, Extracellular | H+ [extracellular] + Seryl-Arginyl-Tryptophan [extracellular] ⇌ H+ [cytosol] + Seryl-Arginyl-Tryptophan [cytosol] | several | - | ENSCCRG00000016646 or ENSCCRG00000029349 or ENSCCRG00000037470 or ENSCCRG00000039269 or ENSCCRG00000041098 or ENSCCRG00000052633 | -
SERCYSARGt: Transport of SerCysArg, Extracellular | H+ [extracellular] + Seryl-Cysteinyl-Arginine [extracellular] ⇌ H+ [cytosol] + Seryl-Cysteinyl-Arginine [cytosol] | several | - | ENSCCRG00000016646 or ENSCCRG00000029349 or ENSCCRG00000037470 or ENSCCRG00000039269 or ENSCCRG00000041098 or ENSCCRG00000052633 | -
SERGLYGLUt: Transport of SerGlyGlu, Extracellular | H+ [extracellular] + Seryl-Glycyl-Glutamate [extracellular] ⇌ H+ [cytosol] + Seryl-Glycyl-Glutamate [cytosol] | several | - | ENSCCRG00000016646 or ENSCCRG00000029349 or ENSCCRG00000037470 or ENSCCRG00000039269 or ENSCCRG00000041098 or ENSCCRG00000052633 | -
SERLYSHISt: Transport of SerLysHis, Extracellular | H+ [extracellular] + Seryl-Lysyl-Histidine [extracellular] ⇌ H+ [cytosol] + Seryl-Lysyl-Histidine [cytosol] | several | - | ENSCCRG00000016646 or ENSCCRG00000029349 or ENSCCRG00000037470 or ENSCCRG00000039269 or ENSCCRG00000041098 or ENSCCRG00000052633 | -
SERPHELYSt: Transport of SerPheLys, Extracellular | H+ [extracellular] + Seryl-Phenylalanyl-Lysine [extracellular] ⇌ H+ [cytosol] + Seryl-Phenylalanyl-Lysine [cytosol] | several | - | ENSCCRG00000016646 or ENSCCRG00000029349 or ENSCCRG00000037470 or ENSCCRG00000039269 or ENSCCRG00000041098 or ENSCCRG00000052633 | -
SERTRPHISt: Transport of SerTrpHis, Extracellular | H+ [extracellular] + Seryl-Tryptophanyl-Histidine [extracellular] ⇌ H+ [cytosol] + Seryl-Tryptophanyl-Histidine [cytosol] | several | - | ENSCCRG00000016646 or ENSCCRG00000029349 or ENSCCRG00000037470 or ENSCCRG00000039269 or ENSCCRG00000041098 or ENSCCRG00000052633 | -
THRARGTYRt: Transport of ThrArgtyr, Extracellular | H+ [extracellular] + Threonyl-Arginyl-Tyrosine [extracellular] ⇌ H+ [cytosol] + Threonyl-Arginyl-Tyrosine [cytosol] | several | - | ENSCCRG00000016646 or ENSCCRG00000029349 or ENSCCRG00000037470 or ENSCCRG00000039269 or ENSCCRG00000041098 or ENSCCRG00000052633 | -
THRASNTYRt: Transport of ThrAsntyr, Extracellular | H+ [extracellular] + Threonyl-Asparaginyl-Tyrosine [extracellular] ⇌ H+ [cytosol] + Threonyl-Asparaginyl-Tyrosine [cytosol] | several | - | ENSCCRG00000016646 or ENSCCRG00000029349 or ENSCCRG00000037470 or ENSCCRG00000039269 or ENSCCRG00000041098 or ENSCCRG00000052633 | -
THRGLNGLUt: Transport of ThrGlnGlu, Extracellular | H+ [extracellular] + Threonyl-Glutaminyl-Glutamate [extracellular] ⇌ H+ [cytosol] + Threonyl-Glutaminyl-Glutamate [cytosol] | several | - | ENSCCRG00000016646 or ENSCCRG00000029349 or ENSCCRG00000037470 or ENSCCRG00000039269 or ENSCCRG00000041098 or ENSCCRG00000052633 | -
THRGLNTYRt: Transport of ThrGlntyr, Extracellular | H+ [extracellular] + Threonyl-Glutaminyl-Tyrosine [extracellular] ⇌ H+ [cytosol] + Threonyl-Glutaminyl-Tyrosine [cytosol] | several | - | ENSCCRG00000016646 or ENSCCRG00000029349 or ENSCCRG00000037470 or ENSCCRG00000039269 or ENSCCRG00000041098 or ENSCCRG00000052633 | -
THRHISHISt: Transport of ThrHisHis, Extracellular | H+ [extracellular] + Threonyl-Histidinyl-Histidine [extracellular] ⇌ H+ [cytosol] + Threonyl-Histidinyl-Histidine [cytosol] | several | - | ENSCCRG00000016646 or ENSCCRG00000029349 or ENSCCRG00000037470 or ENSCCRG00000039269 or ENSCCRG00000041098 or ENSCCRG00000052633 | -
THRILEARGt: Transport of ThrIleArg, Extracellular | H+ [extracellular] + Threonyl-Isoleucyl-Arginine [extracellular] ⇌ H+ [cytosol] + Threonyl-Isoleucyl-Arginine [cytosol] | several | - | ENSCCRG00000016646 or ENSCCRG00000029349 or ENSCCRG00000037470 or ENSCCRG00000039269 or ENSCCRG00000041098 or ENSCCRG00000052633 | -
THRMETARGt: Transport of ThrMetArg, Extracellular | H+ [extracellular] + Threonyl-Methionyl-Arginine [extracellular] ⇌ H+ [cytosol] + Threonyl-Methionyl-Arginine [cytosol] | several | - | ENSCCRG00000016646 or ENSCCRG00000029349 or ENSCCRG00000037470 or ENSCCRG00000039269 or ENSCCRG00000041098 or ENSCCRG00000052633 | -
THRPHEARGt: Transport of ThrPheArg, Extracellular | H+ [extracellular] + Threonyl-Phenylalanyl-Arginine [extracellular] ⇌ H+ [cytosol] + Threonyl-Phenylalanyl-Arginine [cytosol] | several | - | ENSCCRG00000016646 or ENSCCRG00000029349 or ENSCCRG00000037470 or ENSCCRG00000039269 or ENSCCRG00000041098 or ENSCCRG00000052633 | -
THRSERARGt: Transport of ThrSerArg, Extracellular | H+ [extracellular] + Threonyl-Seryl-Arginine [extracellular] ⇌ H+ [cytosol] + Threonyl-Seryl-Arginine [cytosol] | several | - | ENSCCRG00000016646 or ENSCCRG00000029349 or ENSCCRG00000037470 or ENSCCRG00000039269 or ENSCCRG00000041098 or ENSCCRG00000052633 | -
THRTHRARGt: Transport of ThrThrArg, Extracellular | H+ [extracellular] + Threonyl-Threonyl-Arginine [extracellular] ⇌ H+ [cytosol] + Threonyl-Threonyl-Arginine [cytosol] | several | - | ENSCCRG00000016646 or ENSCCRG00000029349 or ENSCCRG00000037470 or ENSCCRG00000039269 or ENSCCRG00000041098 or ENSCCRG00000052633 | -
THRTYRMETt: Transport of ThrtyrMet, Extracellular | H+ [extracellular] + Threonyl-Tyrosyl-Methionine [extracellular] ⇌ H+ [cytosol] + Threonyl-Tyrosyl-Methionine [cytosol] | several | - | ENSCCRG00000016646 or ENSCCRG00000029349 or ENSCCRG00000037470 or ENSCCRG00000039269 or ENSCCRG00000041098 or ENSCCRG00000052633 | -
TRPALAPROt: Transport of TrpAlaPro, Extracellular | H+ [extracellular] + Tryptophanyl-Alanyl-Proline [extracellular] ⇌ H+ [cytosol] + Tryptophanyl-Alanyl-Proline [cytosol] | several | - | ENSCCRG00000016646 or ENSCCRG00000029349 or ENSCCRG00000037470 or ENSCCRG00000039269 or ENSCCRG00000041098 or ENSCCRG00000052633 | -
TRPARGALAt: Transport of TrpArgAla, Extracellular | H+ [extracellular] + Tryptophanyl-Arginyl-Alanine [extracellular] ⇌ H+ [cytosol] + Tryptophanyl-Arginyl-Alanine [cytosol] | several | - | ENSCCRG00000016646 or ENSCCRG00000029349 or ENSCCRG00000037470 or ENSCCRG00000039269 or ENSCCRG00000041098 or ENSCCRG00000052633 | -
TRPASPASPt: Transport of TrpAspAsp, Extracellular | H+ [extracellular] + Tryptophanyl-Aspartyl-Aspartate [extracellular] ⇌ H+ [cytosol] + Tryptophanyl-Aspartyl-Aspartate [cytosol] | several | - | ENSCCRG00000016646 or ENSCCRG00000029349 or ENSCCRG00000037470 or ENSCCRG00000039269 or ENSCCRG00000041098 or ENSCCRG00000052633 | -
TRPGLNGLNt: Transport of TrpGlnGln, Extracellular | H+ [extracellular] + Tryptophanyl-Glutaminyl-Glutamine [extracellular] ⇌ H+ [cytosol] + Tryptophanyl-Glutaminyl-Glutamine [cytosol] | several | - | ENSCCRG00000016646 or ENSCCRG00000029349 or ENSCCRG00000037470 or ENSCCRG00000039269 or ENSCCRG00000041098 or ENSCCRG00000052633 | -